Carotenoid biosynthesis in Methylocystis sp. (strain SC2)
Subsystem of Path2Models BMID000000142642, a genome-scale metabolic model of Methylocystis sp. (strain SC2). It holds 9 reactions and 3 genes.
The model assigns no subsystems; reactions are grouped by the KEGG pathway of their KEGG reaction, so a group may be only a fragment of its pathway. Arrows are two-way because the pipeline did not curate directions.

- H(+) + S-adenosyl-L-homocysteine + methoxyneurosporene <=> S-adenosyl-L-methionine + 1-hydroxyneurosporene in the intracellular. demethylspheroidene O-methyltransferase (EC 2.1.1.-, 2.1.1.210), encoded by BN69_3625.
- H(+) + S-adenosyl-L-homocysteine + spheroidene <=> S-adenosyl-L-methionine + demethylspheroidene in the intracellular. S-adenosyl-L-methionine:demethylspheroidene O-methyltransferase (EC 2.1.1.210), encoded by BN69_3625.
- H(+) + S-adenosyl-L-homocysteine + spirilloxanthin <=> S-adenosyl-L-methionine + hydroxyspirilloxanthin in the intracellular. S-adenosyl-L-methionine:demethylspheroidene O-methyltransferase (EC 2.1.1.-, 2.1.1.210), encoded by BN69_3625.
- H(+) + S-adenosyl-L-homocysteine + 3,4,3',4'-Tetrahydrospirilloxanthin <=> S-adenosyl-L-methionine + 3',4'-Dihydrorhodovibrin in the intracellular. S-adenosyl-L-methionine:demethylspheroidene O-methyltransferase (EC 2.1.1.210), encoded by BN69_3625.
- H(+) + S-adenosyl-L-homocysteine + 3,4-Dihydroanhydrorhodovibrin <=> rhodopin + S-adenosyl-L-methionine in the intracellular. S-adenosyl-L-methionine:demethylspheroidene O-methyltransferase (EC 2.1.1.210), encoded by BN69_3625.
- H(+) + S-adenosyl-L-homocysteine + anhydrorhodovibrin <=> S-adenosyl-L-methionine + (3E)-3,4-didehydrorhodopin in the intracellular. S-adenosyl-L-methionine:demethylspheroidene O-methyltransferase (EC 2.1.1.-, 2.1.1.210), encoded by BN69_3625.
- 2 Geranylgeranyl diphosphate <=> diphosphate(3-) + (1R,2R,3R)-prephytoene diphosphate in the intracellular. Geranylgeranyl-diphosphate:geranylgeranyl-diphosphate geranylgeranyltransferase (EC 2.5.1.32, 2.5.1.99), encoded by BN69_0006 or BN69_1680.
- diphosphate(3-) + 15-cis-phytoene <=> (1R,2R,3R)-prephytoene diphosphate in the intracellular. prephytoene diphosphate:geranylgeranyl-diphosphate geranylgeranyltransferase (EC 2.5.1.32), encoded by BN69_0006 or BN69_1680.
- diphosphate(3-) + all-trans-phytoene <=> (1R,2R,3R)-prephytoene diphosphate in the intracellular. prephytoene diphosphate:geranylgeranyl-diphosphate geranylgeranyltransferase (EC 2.5.1.32, 2.5.1.99), encoded by BN69_0006 or BN69_1680.

Genes: BN69_3625, BN69_0006, BN69_1680